Pathway: Glycolysis / Gluconeogenesis - Saccharolobus solfataricus P2
KEGG pathway sso00010
Organism: Saccharolobus solfataricus P2 (Prokaryotes > Archaea > Thermoproteota > Saccharolobus)
Genes are placed on KEGG's reference pathway by orthology. The organism may not use every step.
Class: Metabolism > Carbohydrate metabolism

Glycolysis is the process of converting glucose into pyruvate and generating small amounts of ATP (energy) and NADH (reducing power). It is a central pathway that produces important precursor metabolites: six-carbon compounds of glucose-6P and fructose-6P and three-carbon compounds of glycerone-P, glyceraldehyde-3P, glycerate-3P, phosphoenolpyruvate, and pyruvate. Acetyl-CoA, another important precursor metabolite, is produced by oxidative decarboxylation of pyruvate. When the enzyme genes of this pathway are examined in completely sequenced genomes, the reaction steps of three-carbon compounds from glycerone-P to pyruvate form a conserved core module, which is found in almost all organisms and which sometimes contains operon structures in bacterial genomes. Gluconeogenesis is a synthesis pathway of glucose from noncarbohydrate precursors. It is essentially a reversal of glycolysis with minor variations of alternative paths.

[Gluconeogenesis, oxaloacetate => fructose-6P (module M00003, complete in this genome)]
1) Oxaloacetate => Phosphoenolpyruvate. GTP + Oxaloacetate <=> GDP + Phosphoenolpyruvate + CO2 (R00431, EC 4.1.1.32). Catalysed by phosphoenolpyruvate carboxykinase (GTP): SSO2537. Alternatively: ITP + Oxaloacetate <=> IDP + Phosphoenolpyruvate + CO2 (R00726, EC 4.1.1.32). Catalysed by phosphoenolpyruvate carboxykinase (GTP): SSO2537.
2) Phosphoenolpyruvate <=> 2-Phospho-D-glycerate. 2-Phospho-D-glycerate <=> Phosphoenolpyruvate + H2O (R00658, EC 4.2.1.11). Catalysed by enolase 1/2/3: SSO0913.
3) 2-Phospho-D-glycerate <=> 3-Phospho-D-glycerate (R01518, EC 5.4.2.11, 5.4.2.12). Catalysed by 2,3-bisphosphoglycerate-dependent phosphoglycerate mutase: SSO2236; 2,3-bisphosphoglycerate-independent phosphoglycerate mutase: SSO0417.
4) 3-Phospho-D-glycerate <=> 3-Phospho-D-glyceroyl phosphate. ATP + 3-Phospho-D-glycerate <=> ADP + 3-Phospho-D-glyceroyl phosphate (R01512, EC 2.7.2.3). Catalysed by phosphoglycerate kinase: SSO0527.
5) 3-Phospho-D-glyceroyl phosphate <=> D-Glyceraldehyde 3-phosphate. D-Glyceraldehyde 3-phosphate + Orthophosphate + NAD+ <=> 3-Phospho-D-glyceroyl phosphate + NADH + H+ (R01061, EC 1.2.1.59). Catalysed by glyceraldehyde-3-phosphate dehydrogenase (NAD(P)+) (phosphorylating): gap (SSO0528). Alternatively: D-Glyceraldehyde 3-phosphate + Orthophosphate + NADP+ <=> 3-Phospho-D-glyceroyl phosphate + NADPH + H+ (R01063, EC 1.2.1.59). Catalysed by glyceraldehyde-3-phosphate dehydrogenase (NAD(P)+) (phosphorylating): gap.
6) D-Glyceraldehyde 3-phosphate <=> Glycerone phosphate (R01015, EC 5.3.1.1). Catalysed by triosephosphate isomerase (TIM): tpiA (SSO2592).
7) Glycerone phosphate + D-Glyceraldehyde 3-phosphate <=> D-Fructose 1,6-bisphosphate. D-Fructose 1,6-bisphosphate <=> Glycerone phosphate + D-Glyceraldehyde 3-phosphate (R01068, EC 4.1.2.13). Catalysed by fructose 1,6-bisphosphate aldolase/phosphatase: SSO0286; fructose-bisphosphate aldolase, class I: SSO3226.
8) D-Fructose 1,6-bisphosphate => D-Fructose 6-phosphate. D-Fructose 1,6-bisphosphate + H2O <=> D-Fructose 6-phosphate + Orthophosphate (R00762, EC 3.1.3.11). Catalysed by fructose 1,6-bisphosphate aldolase/phosphatase: SSO0286.

[Pyruvate oxidation, pyruvate => acetyl-CoA (module M00307, complete in this genome)]
1) Pyruvate + Thiamin diphosphate => 2-(alpha-Hydroxyethyl)thiamine diphosphate. Reaction R00014. No gene is listed for this step.
2) 2-(alpha-Hydroxyethyl)thiamine diphosphate + Enzyme N6-(lipoyl)lysine => [Dihydrolipoyllysine-residue acetyltransferase] S-acetyldihydrolipoyllysine + Thiamin diphosphate. Reaction R03270. No gene is listed for this step.
3) [Dihydrolipoyllysine-residue acetyltransferase] S-acetyldihydrolipoyllysine <=> Acetyl-CoA + Enzyme N6-(dihydrolipoyl)lysine. Acetyl-CoA + Enzyme N6-(dihydrolipoyl)lysine <=> CoA + [Dihydrolipoyllysine-residue acetyltransferase] S-acetyldihydrolipoyllysine (R02569, EC 2.3.1.12). Catalysed by pyruvate dehydrogenase E2 component (dihydrolipoyllysine-residue acetyltransferase): pdhC (SSO1529), pdhC (SSO1530).
* Alternative to steps 1-3: Pyruvate => Acetyl-CoA. Pyruvate + CoA + NAD+ <=> Acetyl-CoA + CO2 + NADH + H+ (R00209, EC 1.2.1.104). Catalysed by dihydrolipoyl dehydrogenase: pdhD-1 (SSO1123), pdhD-2 (SSO1524), pdhD-3 (SSO1565), pdhD-4 (SSO2559); pyruvate dehydrogenase E2 component (dihydrolipoyllysine-residue acetyltransferase): pdhC. Alternatively: 2 Reduced ferredoxin + Acetyl-CoA + CO2 + 2 H+ <=> 2 Oxidized ferredoxin + Pyruvate + CoA (R01196, EC 1.2.7.1, 1.2.7.11). Catalysed by pyruvate ferredoxin oxidoreductase alpha subunit: porA-like (SSO2129), porA-2 (SSO2757); pyruvate ferredoxin oxidoreductase beta subunit: porB-1 (SSO1206), porB-like (SSO2130), porB-2 (SSO2756); pyruvate ferredoxin oxidoreductase delta subunit: porD-2 (SSO11071), porD-like (SSO2128), porD-1 (SSO7412); pyruvate ferredoxin oxidoreductase gamma subunit: porG-1 (SSO1208), porG-2 (SSO2758); 2-oxoglutarate/2-oxoacid ferredoxin oxidoreductase subunit alpha: SSO2815; 2-oxoglutarate/2-oxoacid ferredoxin oxidoreductase subunit beta: SSO2816.
4) Enzyme N6-(dihydrolipoyl)lysine <=> Enzyme N6-(lipoyl)lysine. Enzyme N6-(dihydrolipoyl)lysine + NAD+ <=> Enzyme N6-(lipoyl)lysine + NADH + H+ (R07618, EC 1.8.1.4). Catalysed by dihydrolipoyl dehydrogenase: pdhD-1, pdhD-2, pdhD-3, pdhD-4.

[Further reactions]
* Phosphoenolpyruvate => Pyruvate. ATP + Pyruvate <=> ADP + Phosphoenolpyruvate (R00200, EC 2.7.1.40). Catalysed by pyruvate kinase: pyK (SSO0981).
* alpha-D-Glucose <=> beta-D-Glucose (R01602, EC 5.1.3.3). Catalysed by aldose 1-epimerase: SSO2747.
* D-Glyceraldehyde 3-phosphate => 3-Phospho-D-glycerate. D-Glyceraldehyde 3-phosphate + NADP+ + H2O <=> 3-Phospho-D-glycerate + NADPH + H+ (R01058, EC 1.2.1.90). Catalysed by glyceraldehyde-3-phosphate dehydrogenase [NAD(P)+]: gapN-3 (SSO3194).
* D-Glyceraldehyde 3-phosphate => 3-Phospho-D-glycerate. D-Glyceraldehyde 3-phosphate + NAD+ + H2O <=> 3-Phospho-D-glycerate + NADH + H+ (R10860, EC 1.2.1.90). Catalysed by glyceraldehyde-3-phosphate dehydrogenase [NAD(P)+]: gapN-3.
* Pyruvate <=> Phosphoenolpyruvate. ATP + Pyruvate + H2O <=> AMP + Phosphoenolpyruvate + Orthophosphate (R00199, EC 2.7.9.2). Catalysed by pyruvate, water dikinase: ppsA-1 (SSO0883).
* Acetyl-CoA => Acetate. ATP + Acetate + CoA <=> ADP + Acetyl-CoA + Orthophosphate (R00229, EC 6.2.1.13). Catalysed by acetate---CoA ligase (ADP-forming): SSO1806.
* Acetate => Acetyl-CoA. ATP + Acetate + CoA <=> AMP + Diphosphate + Acetyl-CoA (R00235, EC 6.2.1.1). Catalysed by acetyl-CoA synthetase: acsA-2 (SSO1340), acsA-2 (SSO1342), acsA-3 (SSO1903), acsA-5 (SSO2041), acsA-6 (SSO2059), acsA-7 (SSO2070), acsA-8 (SSO2216), acsA-9 (SSO2863).
* Ethanol <=> Acetaldehyde. Ethanol + NAD+ <=> Acetaldehyde + NADH + H+ (R00754, EC 1.1.1.1). Catalysed by alcohol dehydrogenase: adh-3 (SSO1220); alcohol dehydrogenase, propanol-preferring: adh-3 (SSO1220), adh-9 (SSO2501), adh-10 (SSO2536).

[Compounds on the reference map, across all species]
Pyruvate; Acetyl-CoA; D-Glucose; Acetate; Oxaloacetate; Thiamin diphosphate; Phosphoenolpyruvate; Acetaldehyde; D-Fructose 6-phosphate; D-Glucose 1-phosphate; Glycerone phosphate; D-Glyceraldehyde 3-phosphate; (S)-Lactate; 3-Phospho-D-glycerate; beta-D-Glucose; 3-Phospho-D-glyceroyl phosphate; alpha-D-Glucose; D-Fructose 1,6-bisphosphate; Ethanol; 2-Phospho-D-glycerate; alpha-D-Glucose 6-phosphate; 2,3-Bisphospho-D-glycerate; beta-D-Glucose 6-phosphate; Salicin; 2-(alpha-Hydroxyethyl)thiamine diphosphate; Arbutin; Arbutin 6-phosphate; Salicin 6-phosphate; Enzyme N6-(lipoyl)lysine; Enzyme N6-(dihydrolipoyl)lysine; [Dihydrolipoyllysine-residue acetyltransferase] S-acetyldihydrolipoyllysine

[Modules complete in this genome]
* Glycolysis, core module involving three-carbon compounds (M00002)
* Gluconeogenesis, oxaloacetate => fructose-6P (M00003)
* Pyruvate oxidation, pyruvate => acetyl-CoA (M00307)

[Related pathways]
* Citrate cycle (TCA cycle); Pentose phosphate pathway; Starch and sucrose metabolism; Pyruvate metabolism; Propanoate metabolism; Carbon fixation by Calvin cycle
